RNA biosynthesis > transcriptional regulation > transcription factor (CAMTA)
Ceratophyllum demersum, MapMan bin assignment (PLAZA 5.0)

Identifier: 15.5.26
Parent bin: RNA biosynthesis > transcriptional regulation

Genes assigned to this bin (5):
- CDE02G4595
- CDE03G0384
- CDE05G0486
- CDE06G0194
- CDE11G0747
